Fatty acid beta-oxidation in Sphingomonas gei

Class: Lipid metabolism. Proteins placed by automatic annotation (unreviewed entries).

Member: long-chain-acyl-CoA dehydrogenase (EC 1.3.8.8); medium-chain acyl-CoA dehydrogenase (EC 1.3.8.7). Genes: E5A73_09400 (A0A4S1XE01)
  a long-chain 2,3-saturated fatty acyl-CoA + oxidized [electron-transfer flavoprotein] + H(+) = a long-chain (2E)-enoyl-CoA + reduced [electron-transfer flavoprotein] [RHEA:17721]
  a medium-chain 2,3-saturated fatty acyl-CoA + oxidized [electron-transfer flavoprotein] + H(+) = a medium-chain (2E)-enoyl-CoA + reduced [electron-transfer flavoprotein] [RHEA:14477]
Member: 3-hydroxyacyl-CoA dehydrogenase (EC 1.1.1.35). Genes: E5A73_19830 (A0A4S1WZR6), E5A73_02080 (A0A4S1XJG2)
  a (3S)-3-hydroxyacyl-CoA + NAD(+) = a 3-oxoacyl-CoA + NADH + H(+) [RHEA:22432]
Other members. Genes: E5A73_19770 (A0A4S1X273), E5A73_10955 (A0A4S1XD48)
